Organism: Phyllostachys edulis
Source: MapMan bin assignment (PLAZA 5.0)

Component (1):
PH02Gene34934

Component (1):
PH02Gene30431

SUMO-ligase component (1):
PH02Gene04260

MapMan bin: DNA damage response > homologous recombination repair (HR) > Smc5-Smc6 complex > NSE2-SMC5-SMC6 subcomplex
Identifier: 14.3.6.1
Parent bin: DNA damage response > homologous recombination repair (HR) > Smc5-Smc6 complex
Child terms with annotated genes: DNA damage response > homologous recombination repair (HR) > Smc5-Smc6 complex > NSE2-SMC5-SMC6 subcomplex > component SMC5 (1); DNA damage response > homologous recombination repair (HR) > Smc5-Smc6 complex > NSE2-SMC5-SMC6 subcomplex > component SMC6 (1); DNA damage response > homologous recombination repair (HR) > Smc5-Smc6 complex > NSE2-SMC5-SMC6 subcomplex > SUMO-ligase component HYP2/NSE2 (1)
